Glycosylphosphatidylinositol (GPI)-anchor biosynthesis - Mya arenaria (softshell)
KEGG pathway maea00563
Organism: Mya arenaria (softshell) (Eukaryotes > Animals > other Protostomes > Mollusks)
Derived from the reference map by orthology, which does not show that the pathway is active here.
Only part of this genome's gene assignments is listed here.
Class: Metabolism > Glycan biosynthesis and metabolism

[GPI-anchor remodeling (module M00983, complete in this genome)]
1. C22970 => C22971. C22970 + H2O <=> C22971 + Hexadecanoic acid (R13398, EC 3.-.-.-). Catalysed by GPI inositol-deacylase: 128220328.
2. C22971 => C22963. C22971 + H2O <=> C22963 + Ethanolamine phosphate (R13399, EC 3.1.-.-). Catalysed by ethanolamine phosphate phosphodiesterase: 128245128.
3. C22963 => C22964. C22963 + H2O <=> C22964 + Unsaturated fatty acid (R13394, EC 3.1.1.-). Catalysed by post-GPI attachment to proteins factor 3: 128232355.
4. C22964 => C22965. C22964 + Stearoyl-CoA <=> C22965 + CoA (R13396, EC 2.3.1.-). Catalysed by post-GPI attachment to proteins factor 2: 128226605, 128226725.

[GPI-anchor biosynthesis, core oligosaccharide (module M00065, partly present)]
1. 1-Phosphatidyl-D-myo-inositol => (GlcNAc)1 (Ino-P)1. UDP-N-acetyl-D-glucosamine + 1-Phosphatidyl-D-myo-inositol <=> UDP + G00143 (R05916, EC 2.4.1.198). Catalysed by phosphatidylinositol N-acetylglucosaminyltransferase subunit A: 128203621; phosphatidylinositol N-acetylglucosaminyltransferase subunit H: 128209627; phosphatidylinositol N-acetylglucosaminyltransferase subunit C: 128223076; phosphatidylinositol N-acetylglucosaminyltransferase subunit Q: 128218875; phosphatidylinositol N-acetylglucosaminyltransferase subunit P: 128203224.
2. (GlcNAc)1 (Ino-P)1 => (GlcN)1 (Ino-P)1. G00143 + H2O <=> G00144 + Acetate (R05917, EC 3.5.1.89). Catalysed by N-acetylglucosaminylphosphatidylinositol deacetylase: 128209088.
3. (GlcN)1 (Ino-P)1 => (GlcN)1 (Ino(acyl)-P)1. Reaction R05918.
4. (GlcN)1 (Ino(acyl)-P)1 => (GlcN)1 (Ino(acyl)-P)1 (Man)1. Dolichyl phosphate D-mannose + G00145 <=> Dolichyl phosphate + G00146 (R05919, EC 2.4.1.-). Catalysed by GPI mannosyltransferase 1 subunit M: 128243422; GPI mannosyltransferase 1 subunit X: 128209215.
5. (GlcN)1 (Ino(acyl)-P)1 (Man)1 <=> (GlcN)1 (Ino(acyl)-P)1 (Man)2. G00146 + Dolichyl phosphate D-mannose <=> G13128 + Dolichyl phosphate (R12350, EC 2.4.1.-). Catalysed by GPI mannosyltransferase 2: 128232321.
6. (GlcN)1 (Ino(acyl)-P)1 (Man)2 <=> (GlcN)1 (Ino(acyl)-P)1 (Man)2 (EtN)1 (P)1. G13128 + Phosphatidylethanolamine <=> G00148 + 1,2-Diacyl-sn-glycerol (R12351, EC 2.7.-.-). Catalysed by GPI ethanolamine phosphate transferase 1: 128231147, 128231339, 128245001.
7. (GlcN)1 (Ino(acyl)-P)1 (Man)2 (EtN)1 (P)1 => (GlcN)1 (Ino(acyl)-P)1 (Man)3 (EtN)1 (P)1. Dolichyl phosphate D-mannose + G00148 <=> Dolichyl phosphate + G00149 (R05922, EC 2.4.1.-). Catalysed by GPI mannosyltransferase 3: 128213986.
8. (GlcN)1 (Ino(acyl)-P)1 (Man)3 (EtN)1 (P)1 => (GlcN)1 (Ino(acyl)-P)1 (Man)3 (EtN)2 (P)2. Phosphatidylethanolamine + G00149 <=> 1,2-Diacyl-sn-glycerol + G13044 (R08107, EC 2.7.-.-). Catalysed by GPI ethanolamine phosphate transferase 2/3 subunit F: 128209100; GPI ethanolamine phosphate transferase 3 subunit O: 128227374.
9. (GlcN)1 (Ino(acyl)-P)1 (Man)3 (EtN)2 (P)2 => (GlcN)1 (Ino(acyl)-P)1 (Man)3 (EtN)3 (P)3. Phosphatidylethanolamine + G13044 <=> 1,2-Diacyl-sn-glycerol + G13152 (R12702, EC 2.7.-.-). Catalysed by GPI ethanolamine phosphate transferase 2/3 subunit F: 128209100; ethanolamine phosphate transferase 2 subunit G: 128212874.

[Further reactions]
* (GlcN)1 (Ino-P)1 => 6-(alpha-D-glucosaminyl)-1D-myo-inositol. G00144 + H2O <=> 6-(alpha-D-glucosaminyl)-1D-myo-inositol + Phosphatidate (R06623, EC 3.1.4.50). Catalysed by glycosylphosphatidylinositol phospholipase D: 128214764.
* Dolichyl phosphate D-mannose + (GlcN)1 (Ino(acyl)-P)1 (Man)3 (EtN)1 (P)1 => (GlcN)1 (Ino(acyl)-P)1 (Man)4 (EtN)1 (P)1. Dolichyl phosphate D-mannose + G00149 <=> Dolichyl phosphate + G00140 (R07129, EC 2.4.1.-). Catalysed by GPI mannosyltransferase 4: 128219947.
* (GlcN)1 (Ino(acyl)-P)1 (Man)4 (EtN)1 (P)1 + Phosphatidylethanolamine => (GlcN)1 (Ino(acyl)-P)1 (Man)4 (EtN)2 (P)2. Phosphatidylethanolamine + G00140 <=> 1,2-Diacyl-sn-glycerol + G00141 (R05923, EC 2.7.-.-). Catalysed by GPI ethanolamine phosphate transferase 2/3 subunit F: 128209100; GPI ethanolamine phosphate transferase 3 subunit O: 128227374.
* (GlcN)1 (Ino(acyl)-P)1 (Man)4 (EtN)2 (P)2 + Phosphatidylethanolamine => (GlcN)1 (Ino(acyl)-P)1 (Man)4 (EtN)3 (P)3. Phosphatidylethanolamine + G00141 <=> 1,2-Diacyl-sn-glycerol + G00151 (R05924, EC 2.7.-.-). Catalysed by GPI ethanolamine phosphate transferase 2/3 subunit F: 128209100; ethanolamine phosphate transferase 2 subunit G: 128212874.
* C22972 => Hexadecanoic acid + C22966. C22972 + H2O <=> C22966 + Hexadecanoic acid (R12687, EC 3.-.-.-). Catalysed by GPI inositol-deacylase: 128220328.
* C22966 => C22967. C22966 + H2O <=> C22967 + Unsaturated fatty acid (R13395, EC 3.1.1.-). Catalysed by post-GPI attachment to proteins factor 3: 128232355.
* (GalNAc)1 (GlcN)1 (Man)3 (EtN)2 (P)2 (protein)1 (Ino-P)1 => (Gal)1 (GalNAc)1 (GlcN)1 (Man)3 (EtN)2 (P)2 (protein)1 (Ino-P)1. UDP-D-galactose + G13350 <=> UDP + G13351 (R13391, EC 2.4.1.62). Catalysed by ganglioside galactosyltransferase: 128243104.

[Other genes on the map]
* 128244215: GPI-anchor transamidase subunit GAA1 [K05289]
* 128222801: GPI-anchor transamidase subunit K [K05290]
* 128211115: GPI-anchor transamidase subunit S [K05291]
* 128243609: GPI-anchor transamidase subunit T [K05292]
* 128242685: GPI-anchor transamidase subunit U [K05293]

[Modules complete in this genome]
* GPI-anchor remodeling (M00983)
